TYRO3
Organism: Bos taurus

Ligands in cell-cell communication lists:
GAS6: listed by ConnectomeDB2025; inferred from the human pair; PMID 25074926, 8621659, 8939948
LGALS3: listed by ConnectomeDB2025; inferred from the human pair; PMID 32664510
PROS1 (Vitamin K-dependent protein S): listed by ConnectomeDB2025; inferred from the human pair; PMID 25074926, 7867073, 8641360
TULP1: listed by ConnectomeDB2025; inferred from the human pair; PMID 20978472